Pathway: Other types of O-glycan biosynthesis - Cercocebus atys (sooty mangabey)
KEGG pathway caty00514
Organism: Cercocebus atys (sooty mangabey) (Eukaryotes > Animals > Mammals > Primates)
Projected from a reference pathway through KEGG orthologs, so not all of it need apply to this organism.
Class: Metabolism > Glycan biosynthesis and metabolism

O-linked glycosylation is the attachment of monosaccharides to the hydroxyl groups of amino acids, mostly serine and threonine, and is found in eukaryotes, archaea and bacteria. O-glycans exhibit diverse types of modifications where the innermost monosaccharide is N-acetylgalactosamine (map00512), mannose in mammals (map00515), and others (this map) including N-acetylglucosamine, fucose, glucose, galactose, mannose in yeast and arabinose in plants.

Reactions
- UDP-alpha-D-galactose + Procollagen 5-hydroxy-L-lysine <=> UDP + 5-(D-Galactosyloxy)-L-lysine-procollagen (R03380, EC 2.4.1.50). Catalysed by collagen beta-1,O-galactosyltransferase: COLGALT2 (105580148), COLGALT1 (105601673); lysyl hydroxylase/galactosyltransferase/glucosyltransferase: PLOD3 (105593407).
- UDP-glucose + 5-(D-Galactosyloxy)-L-lysine-procollagen <=> UDP + 1,2-D-Glucosyl-5-D-(galactosyloxy)-L-lysine-procollagen (R04491, EC 2.4.1.66). Catalysed by lysyl hydroxylase/galactosyltransferase/glucosyltransferase: PLOD3.
- UDP-N-acetyl-D-galactosamine + [Protein]-L-serine <=> UDP + Tn antigen (R05907, EC 2.4.1.41). Catalysed by polypeptide N-acetylgalactosaminyltransferase: GALNT2 (105574833), GALNT13 (105575988), GALNT5 (105576006), GALNT3 (105576068), GALNT15 (105578321), 105578371, GALNT14 (105578412), GALNT6 (105580336), GALNT16 (105582885), GALNT8 (105582999), GALNTL5 (105584759), GALNT11 (105584761), GALNT10 (105589922), GALNT1 (105592580), GALNT12 (105593041), GALNT17 (105593327), GALNT18 (105595700), 105596827, GALNT7 (105597802), GALNTL6 (105597807).
- UDP-D-galactose + Tn antigen <=> UDP + Thomsen-Friedenreich antigen (R05908, EC 2.4.1.122). Catalysed by glycoprotein-N-acetylgalactosamine 3-beta-galactosyltransferase: C1GALT1 (105592213); C1GALT1-specific chaperone 1: C1GALT1C1L (105597083), C1GALT1C1 (105598356).
- Dolichyl phosphate D-mannose + [Protein]-L-serine <=> Dolichyl phosphate + G13027 (R07620, EC 2.4.1.109). Catalysed by dolichyl-phosphate-mannose-protein mannosyltransferase: POMT2 (105591081), POMT1 (105594158).
- UDP-D-xylose + G13051 <=> UDP + G03532 (R09290, EC 2.4.2.42). Catalysed by UDP-D-xylose:beta-D-glucoside alpha-1,3-D-xylosyltransferase: GXYLT1 (105571610), GXYLT2 (105585698).
- GDP-L-fucose + [Protein]-L-serine <=> GDP + G13052 (R09295, EC 2.4.1.221). Catalysed by peptide-O-fucosyltransferase: POFUT2 (105575598), POFUT1 (105582254).
- UDP-N-acetyl-D-glucosamine + G13052 <=> UDP + G13053 (R09296, EC 2.4.1.222). Catalysed by fringe: LFNG (105571746), MFNG (105575827), RFNG (105588569).
- CMP-N-acetylneuraminate + G13054 <=> CMP + G05914 (R09297, EC 2.4.3.6). Catalysed by N-acetyllactosaminide alpha-2,3-sialyltransferase (sialyltransferase 6): ST3GAL3 (105594631).
- CMP-N-acetylneuraminate + G13054 <=> CMP + G10982 (R09298, EC 2.4.3.1). Catalysed by beta-galactoside alpha-2,6-sialyltransferase (sialyltransferase 1): ST6GAL1 (105575215); beta-galactoside alpha-2,6-sialyltransferase (sialyltransferase 2): ST6GAL2 (105583608).
- UDP-D-galactose + G13053 <=> UDP + G13054 (R09299, EC 2.4.1.-). Catalysed by beta-1,4-galactosyltransferase 1: B4GALT1 (105590081); beta-1,4-galactosyltransferase 2: B4GALT2 (105594621); beta-1,4-galactosyltransferase 3: B4GALT3 (105589253).
- UDP-N-acetyl-D-glucosamine + [Protein]-L-serine <=> UDP + G12573 (R09304, EC 2.4.1.255). Catalysed by protein O-GlcNAc transferase: OGT (105586111); EGF domain-specific O-GlcNAc transferase: EOGT (105585669).
- UDP-D-glucose + [Protein]-L-serine <=> UDP + G13051 (R09315, EC 2.4.1.376). Catalysed by EGF-domain serine glucosyl/xylosyltransferase: POGLUT1 (105589726).
- UDP-D-glucose + G13052 <=> UDP + G10981 (R09316, EC 2.4.1.-). Catalysed by UDP-glucose:O-linked fucose beta-1,3-glucosyltransferase: B3GLCT (105587904).
- UDP-D-xylose + G03532 <=> UDP + G10913 (R12637, EC 2.4.2.62). Catalysed by xylosyl alpha-1,3-xylosyltransferase: XXYLT1 (105575156).

Other genes on the map
- POFUT3 (105579121): peptide-O-fucosyltransferase [K09669; EC 2.4.1.221]
- POFUT4 (105597334): peptide-O-fucosyltransferase [K11257; EC 2.4.1.221]
